A KEGG organism pathway
Organism: Bactrocera oleae (olive fruit fly) (Eukaryotes > Animals > Insects > Diptera)
Genes are placed on KEGG's reference pathway by orthology. The organism may not use every step.

Reaction sequence 1 (genes listed for only part of it):
1) (6Z,9Z,12Z,15Z,18Z,21Z)-Tetracosahexaenoyl-CoA => (2E,6Z,9Z,12Z,15Z,18Z,21Z)-Tetracosaheptaenoyl-CoA. Reaction R07934. No gene is listed for this step.
2) (2E,6Z,9Z,12Z,15Z,18Z,21Z)-Tetracosaheptaenoyl-CoA => (3R,6Z,9Z,12Z,15Z,18Z,21Z)-3-Hydroxytetracosahexaenoyl-CoA. (3R,6Z,9Z,12Z,15Z,18Z,21Z)-3-Hydroxytetracosahexaenoyl-CoA <=> (2E,6Z,9Z,12Z,15Z,18Z,21Z)-Tetracosaheptaenoyl-CoA + H2O (R07935, EC 4.2.1.119). Catalysed by (3R)-3-hydroxyacyl-CoA dehydrogenase / 3a,7a,12a-trihydroxy-5b-cholest-24-enoyl-CoA hydratase / enoyl-CoA hydratase 2: Mfe2 (106614681).
3) (3R,6Z,9Z,12Z,15Z,18Z,21Z)-3-Hydroxytetracosahexaenoyl-CoA => (6Z,9Z,12Z,15Z,18Z,21Z)-3-Oxotetracosahexaenoyl-CoA. (3R,6Z,9Z,12Z,15Z,18Z,21Z)-3-Hydroxytetracosahexaenoyl-CoA + NAD+ <=> (6Z,9Z,12Z,15Z,18Z,21Z)-3-Oxotetracosahexaenoyl-CoA + NADH + H+ (R07936, EC 1.1.1.-). Catalysed by (3R)-3-hydroxyacyl-CoA dehydrogenase / 3a,7a,12a-trihydroxy-5b-cholest-24-enoyl-CoA hydratase / enoyl-CoA hydratase 2: Mfe2.
4) (6Z,9Z,12Z,15Z,18Z,21Z)-3-Oxotetracosahexaenoyl-CoA => (4Z,7Z,10Z,13Z,16Z,19Z)-Docosahexaenoyl-CoA. (4Z,7Z,10Z,13Z,16Z,19Z)-Docosahexaenoyl-CoA + Acetyl-CoA <=> CoA + (6Z,9Z,12Z,15Z,18Z,21Z)-3-Oxotetracosahexaenoyl-CoA (R07937, EC 2.3.1.176). Catalysed by sterol carrier protein 2: ScpX (106618428).
5) New starting compound: (6Z,9Z,12Z,15Z,18Z)-Tetracosapentaenoyl-CoA => (2E,6Z,9Z,12Z,15Z,18Z)-Tetracosahexaenoyl-CoA. Reaction R07950. No gene is listed for this step.
6) (2E,6Z,9Z,12Z,15Z,18Z)-Tetracosahexaenoyl-CoA => (3R,6Z,9Z,12Z,15Z,18Z)-3-Hydroxytetracosapentaenoyl-CoA. (3R,6Z,9Z,12Z,15Z,18Z)-3-Hydroxytetracosapentaenoyl-CoA <=> (2E,6Z,9Z,12Z,15Z,18Z)-Tetracosahexaenoyl-CoA + H2O (R07951, EC 4.2.1.119). Catalysed by (3R)-3-hydroxyacyl-CoA dehydrogenase / 3a,7a,12a-trihydroxy-5b-cholest-24-enoyl-CoA hydratase / enoyl-CoA hydratase 2: Mfe2.
7) (3R,6Z,9Z,12Z,15Z,18Z)-3-Hydroxytetracosapentaenoyl-CoA => (6Z,9Z,12Z,15Z,18Z)-3-Oxotetracosapentaenoyl-CoA. (3R,6Z,9Z,12Z,15Z,18Z)-3-Hydroxytetracosapentaenoyl-CoA + NAD+ <=> (6Z,9Z,12Z,15Z,18Z)-3-Oxotetracosapentaenoyl-CoA + NADH + H+ (R07952, EC 1.1.1.-). Catalysed by (3R)-3-hydroxyacyl-CoA dehydrogenase / 3a,7a,12a-trihydroxy-5b-cholest-24-enoyl-CoA hydratase / enoyl-CoA hydratase 2: Mfe2.
8) (6Z,9Z,12Z,15Z,18Z)-3-Oxotetracosapentaenoyl-CoA => (4Z,7Z,10Z,13Z,16Z)-Docosapentaenoyl-CoA. (4Z,7Z,10Z,13Z,16Z)-Docosapentaenoyl-CoA + Acetyl-CoA <=> CoA + (6Z,9Z,12Z,15Z,18Z)-3-Oxotetracosapentaenoyl-CoA (R07953, EC 2.3.1.176). Catalysed by sterol carrier protein 2: ScpX.

Further reactions:
* Palmitoyl-CoA => 3-Oxostearoyl-CoA + CO2 + CoA. Malonyl-CoA + Palmitoyl-CoA <=> 3-Oxostearoyl-CoA + CoA + CO2 (R07758, EC 2.3.1.199). Catalysed by elongation of very long chain fatty acids protein 6: Baldspot (106620631).
* 3-Oxostearoyl-CoA + NADPH + H+ => NADP+ + 3-Hydroxyoctadecanoyl-CoA. 3-Oxostearoyl-CoA + NADPH + H+ <=> 3-Hydroxyoctadecanoyl-CoA + NADP+ (R07759, EC 1.1.1.330). Catalysed by 17beta-estradiol 17-dehydrogenase / very-long-chain 3-oxoacyl-CoA reductase: spidey (106621918).
* 3-Hydroxyoctadecanoyl-CoA => (2E)-Octadecenoyl-CoA. 3-Hydroxyoctadecanoyl-CoA <=> (2E)-Octadecenoyl-CoA + H2O (R07760, EC 4.2.1.134). Catalysed by very-long-chain (3R)-3-hydroxyacyl-CoA dehydratase: Hacd2 (106623405), Hacd1 (106627658).
* NADPH + H+ + (2E)-Octadecenoyl-CoA => Stearoyl-CoA. (2E)-Octadecenoyl-CoA + NADPH + H+ <=> Stearoyl-CoA + NADP+ (R07761, EC 1.3.1.93). Catalysed by very-long-chain enoyl-CoA reductase: Sc2 (106625933).
* Stearoyl-CoA => Oleoyl-CoA. Stearoyl-CoA + 2 Ferrocytochrome b5 + Oxygen + 2 H+ <=> Oleoyl-CoA + 2 Ferricytochrome b5 + 2 H2O (R02222, EC 1.14.19.1). Catalysed by stearoyl-CoA desaturase (Delta-9 desaturase): 106614579, 106614791, 106616130, 106616222, 106616230, 106616258.
* Palmitoyl-CoA => Palmitoleoyl-CoA. Palmitoyl-CoA + 2 Ferrocytochrome b5 + Oxygen + 2 H+ <=> Palmitoleoyl-CoA + 2 Ferricytochrome b5 + 2 H2O (R12173, EC 1.14.19.1). Catalysed by stearoyl-CoA desaturase (Delta-9 desaturase): 106614579, 106614791, 106616130, 106616222, 106616230, 106616258.

Other genes on the map:
* 106616941: very long chain fatty acid elongase 4 [K10249; EC 2.3.1.199]
* 106618532: very long chain fatty acid elongase F [K10249; EC 2.3.1.199]
* 106621943: very long chain fatty acid elongase 7 [K10249; EC 2.3.1.199]
* Elovl7 (106618948): very long chain fatty acid elongase 7 [K10250; EC 2.3.1.199]
* 106618957: very long chain fatty acid elongase AAEL008004 isoform X1 [K10250; EC 2.3.1.199]
* 106618960: very long chain fatty acid elongase 7 [K10250; EC 2.3.1.199]
* ACOX1 (106618268): acyl-coenzyme
* Acox3 (106621902): peroxisomal acyl-coenzyme
* 106622297: acyl-coenzyme
* 106622515: acyl-coenzyme
* 106622520: acyl-coenzyme
* 106623574: peroxisomal acyl-coenzyme
* Acox57D-d (138855588): acyl-coenzyme

The pathway described above: Biosynthesis of unsaturated fatty acids - Bactrocera oleae (olive fruit fly)
KEGG pathway bod01040
Class: Metabolism > Lipid metabolism

Modules complete in this genome:
* Fatty acid elongation in endoplasmic reticulum (M00415)
